Organism: Corynebacterium heidelbergense. Proteins placed by automatic annotation (unreviewed entries).

Member: apolipoprotein N-acyltransferase (EC 2.3.1.269). Genes: lnt (DLJ54_07050, A0A364V4Z6)
  N-terminal S-1,2-diacyl-sn-glyceryl-L-cysteinyl-[lipoprotein] + a glycerophospholipid = N-acyl-S-1,2-diacyl-sn-glyceryl-L-cysteinyl-[lipoprotein] + a 2-acyl-sn-glycero-3-phospholipid + H(+) [RHEA:48228]

Pathway: lipoprotein biosynthesis (N-acyl transfer) (protein modification) in Corynebacterium heidelbergense.
